One subsystem of EMBL GEMs Azospirillum brasilense Sp 7, a genome-scale metabolic model of Azospirillum brasilense Sp 7: 3 reactions and 6 genes.
The model file names no subsystems; reactions are grouped by the subsystem or pathway that their identifiers have in BiGG, VMH, KEGG or MetaCyc, so a group may be only a fragment of its pathway.

1. Choline dehydrogenase, EC 1.1.1.1
   Choline + NAD+ → Betaine aldehyde + H+ + NADH  (cytosol)
   Genes: OH82_RS00075 [WP_035676602_1] or OH82_RS28720 [WP_035676856_1] or adhE [WP_035680640_1]

2. D amino acid oxidase, EC 1.4.3.3
   D-Alanine + H2O + O2 → Hydrogen peroxide + Ammonium + Pyruvate  (cytosol)
   Genes: OH82_RS28930 [WP_035676773_1]

3. G glutamyltransferase, EC 2.3.2.2
   L-Alanine + Reduced glutathione → Cys-Gly + 5 L Glutamyl L alanine  (cytosol)
   Genes: WP_059399722.1 and ggt [WP_079285239_1]

Subsystem: Other Amino Acid Metabolism